MapMan bin: Carbohydrate metabolism > oxidative pentose phosphate pathway > oxidative phase > 6-phosphogluconolactonase
Species: Arabidopsis thaliana
Database: MapMan bin assignment (MapMan store resource 532)
Identifier: 3.9.1.2
Parent bin: Carbohydrate metabolism > oxidative pentose phosphate pathway > oxidative phase

Genes assigned to this bin (5):
- EMB2024 (NagB/RpiA/CoA transferase-like superfamily protein)
- PGL1 (6-phosphogluconolactonase 1)
- PGL2 (6-phosphogluconolactonase 2)
- PGL4 (6-phosphogluconolactonase 4)
- PGL5 (6-phosphogluconolactonase 5)
